One subsystem of 16bestgem Pylaiella littoralis, a genome-scale metabolic model of Pylaiella littoralis: 3 reactions and 18 genes.

1. L-Phenylalanine carboxy-lyase
   L-phenylalanine + H+ => 2-phenylethylamine + CO2  (cytosol)
   Genes: (P_littoralis_Contig222_2_1) or (P_littoralis_Contig62_84_4) or (P_littoralis_Contig494_43_1) or (P_littoralis_Contig529_2_2)

2. phenylethylamine oxidase
   2-phenylethylamine + dioxygen + H2O => phenylacetaldehyde + ammonium + hydrogen peroxide  (cytosol)
   Genes: (P_littoralis_Contig189_27_1) or (P_littoralis_Contig10_42_3) or (P_littoralis_Contig797_32_1) or (P_littoralis_Contig87_180_1) or (P_littoralis_Contig541_49_2) or (P_littoralis_Contig145_113_4 and P_littoralis_Contig225_36_1 and P_littoralis_Contig5_56_2)

3. Phenylethylalcohol:NAD+ oxidoreductase
   2-phenylethanol + NAD+ <=> H+ + phenylacetaldehyde + NADH  (cytosol)
   Genes: (P_littoralis_Contig99_40_1) or (P_littoralis_Contig270_70_1) or (P_littoralis_Contig353_9_2) or (P_littoralis_Contig428_19_2) or (P_littoralis_Contig263_90_1) or (P_littoralis_Contig421_1_1) or (P_littoralis_Contig263_90_1 and P_littoralis_Contig421_1_1)

Subsystem: phenylethanol biosynthesis